A KEGG organism pathway
Organism: Imperialibacter roseus (Prokaryotes > Bacteria > Bacteroidota > Imperialibacter)
Projected from a reference pathway through KEGG orthologs, so not all of it need apply to this organism.
Only part of this genome's gene assignments is listed here.

[Reactions]
- UDP-N-acetyl-alpha-D-glucosamine => UDP-3-O-(3-hydroxytetradecanoyl)-N-acetylglucosamine. (3R)-3-Hydroxytetradecanoyl-[acyl-carrier protein] + UDP-N-acetyl-alpha-D-glucosamine <=> Acyl-carrier protein + UDP-3-O-(3-hydroxytetradecanoyl)-N-acetylglucosamine (R04567, EC 2.3.1.129). Catalysed by UDP-N-acetylglucosamine acyltransferase: lpxA (RT717_03320).
- UDP-3-O-(3-hydroxytetradecanoyl)-N-acetylglucosamine => UDP-3-O-(3-hydroxytetradecanoyl)-D-glucosamine. UDP-3-O-(3-hydroxytetradecanoyl)-N-acetylglucosamine + H2O <=> UDP-3-O-(3-hydroxytetradecanoyl)-D-glucosamine + Acetate (R04587, EC 3.5.1.108). Catalysed by UDP-3-O-[3-hydroxymyristoyl] N-acetylglucosamine deacetylase / 3-hydroxyacyl-[acyl-carrier-protein] dehydratase: RT717_03325.
- UDP-3-O-(3-hydroxytetradecanoyl)-D-glucosamine => UDP-2,3-bis(3-hydroxytetradecanoyl)glucosamine. UDP-3-O-(3-hydroxytetradecanoyl)-D-glucosamine + (3R)-3-Hydroxytetradecanoyl-[acyl-carrier protein] <=> UDP-2,3-bis(3-hydroxytetradecanoyl)glucosamine + Acyl-carrier protein (R04550, EC 2.3.1.191). Catalysed by UDP-3-O-[3-hydroxymyristoyl] glucosamine N-acyltransferase: lpxD (RT717_03330).
- UDP-2,3-bis(3-hydroxytetradecanoyl)glucosamine + Lipid X => Lipid A disaccharide. UDP-2,3-bis(3-hydroxytetradecanoyl)glucosamine + Lipid X <=> UDP + Lipid A disaccharide (R04606, EC 2.4.1.182). Catalysed by lipid-A-disaccharide synthase: lpxB (RT717_20345).
- Lipid A disaccharide => 2,3,2'3'-Tetrakis(3-hydroxytetradecanoyl)-D-glucosaminyl-1,6-beta-D-glucosamine 1,4'-bisphosphate. ATP + Lipid A disaccharide <=> ADP + 2,3,2'3'-Tetrakis(3-hydroxytetradecanoyl)-D-glucosaminyl-1,6-beta-D-glucosamine 1,4'-bisphosphate (R04657, EC 2.7.1.130). Catalysed by tetraacyldisaccharide 4'-kinase: lpxK (RT717_08570).

Name of this pathway: Lipopolysaccharide biosynthesis - Imperialibacter roseus
KEGG pathway iro00540
Class: Metabolism > Glycan biosynthesis and metabolism
